Organism: Brachypodium distachyon
Source: BrachypodiumCyc table of 20230103 (computationally predicted pathway/genome database)

Reaction steps:
1. pseudouridine + ATP => H+ + pseudouridine 5'-phosphate + ADP (EC 2.7.1.83)
   enzyme: pseudouridine kinase, encoded by Bradi1g36960
2. H2O + pseudouridine 5'-phosphate => D-ribofuranose 5-phosphate + uracil (EC 4.2.1.70)
   enzyme: pseudouridine-5'-phosphate glycosidase, encoded by Bradi1g00860

Genes (2): Bradi1g36960, Bradi1g00860

Pathway name: pseudouridine degradation

Identifier: PWY-6019
Pathway class: Purine Nucleotide Degradation
Evidence in the reference record: computational

Summary (from the reference record of this pathway):
A bewildering number of post-transcriptional modifications are introduced into cellular RNAs by different enzymes [PMID 12581659]. The most abundant post-transcriptional nucleobase modification in cellular RNAs is the isomerization of uridine to pseudouridine, which is carried out by the enzyme pseudouridine synthase in a reaction that does not require any cofactors. In pseudouridine uracil is bound to the to ribose through C5 rather than through N1 as is the case for uridine. The synthase severs the normal glycosidic C-N bond of uridine, flips the uracil moiety along its N3-C6 axis, and forms a glycosidic C-C bond with C5. Pseudouridine is one of few molecules that have a glycosidic C-C bond.

Pseudouridine synthases belong to four different families, which are represented in Escherichia coli by the truA, truB, rluA and rsuA. The only sequence element that is absolutely conserved among the four families of enzymes is a catalytic aspartic acid [PMID 9425056, 11720289, 10428788].

Pseudouridylation is found in organisms from all kingdoms. Mammalian rRNA contains about 100 pseudouridines per ribosome, and tRNAs contain an average of 3 - 4 pseudouridines. While many eukaryotes possess the ability to degrade pseudouridine, mammals appear to have lost this ability, and pseudouridine is excreted in their urine.

Pseudouridine has been shown to serve as a source of uracil for a strain of Escherichia coli that is deficient in pyrimidine synthesis [PMID 4882030]. It was shown that pseudouridine was first phosphorylated by a kinase to pseudouridine 5'-phosphate [PMID 4334133], followed by hydrolysis to D-ribose 5-phosphate and uracil [PMID 4912525]. The genes encoding these two enzymes have been discovered in Escherichia coli UTI89, a uropathogenic strain [PMID 18591240]. The genes were cloned, and the enzymes were purified and characterized, conforming the proposed function.

Similar genes were found in the genomes of many bacteria and almost all eukaryotes [PMID 18591240].
